Organism: Oryzomonas rubra. Proteins placed by automatic annotation (unreviewed entries).

Sub-pathway: dimethylallyl diphosphate from (2E)-4-hydroxy-3-methylbutenyl diphosphate
Step 1 of 1: 4-hydroxy-3-methylbut-2-enyl diphosphate reductase (EC 1.17.7.4). Genes: ispH (ET418_12260, A0A5A9XFH9)
  isopentenyl diphosphate + 2 oxidized [2Fe-2S]-[ferredoxin] + H2O = (2E)-4-hydroxy-3-methylbut-2-enyl diphosphate + 2 reduced [2Fe-2S]-[ferredoxin] + 2 H(+) [RHEA:24488]
  dimethylallyl diphosphate + 2 oxidized [2Fe-2S]-[ferredoxin] + H2O = (2E)-4-hydroxy-3-methylbut-2-enyl diphosphate + 2 reduced [2Fe-2S]-[ferredoxin] + 2 H(+) [RHEA:24825]

Pathway: dimethylallyl diphosphate biosynthesis (isoprenoid biosynthesis) in Oryzomonas rubra.
